Organism: Actinomadura syzygii. Proteins placed by automatic annotation (unreviewed entries).

Other members. Genes: shc (FXF65_32605, A0A5D0TWU9), shc (FXF65_24750, A0A5D0U304)

Pathway: hopanoid biosynthesis (secondary metabolite biosynthesis) in Actinomadura syzygii.
